RNA processing > RNA homeostasis > NGD No-Go Decay > Ribosome-associated Quality Control (RQC) complex > component RQC1
Manihot esculenta, MapMan bin assignment (MapMan store resource 540)

Identifier: 16.4.7.2.2
Parent bin: RNA processing > RNA homeostasis > NGD No-Go Decay > Ribosome-associated Quality Control (RQC) complex

Genes assigned to this bin (1):
- LOC110613888 (transcription factor 25)
